Purine nucleoside salvage in Halospina denitrificans

Class: Purine metabolism. Proteins placed by automatic annotation (unreviewed entries).

Member: purine-nucleoside phosphorylase (EC 2.4.2.1). Genes: DES49_2243 (A0A4R7JNB3)
  a purine D-ribonucleoside + phosphate = a purine nucleobase + alpha-D-ribose 1-phosphate [RHEA:19805]
